[NiFe] hydrogenase maturation in Dickeya dadantii 3937

Class: Protein modification. Proteins placed by automatic annotation (unreviewed entries).

Member. Genes: hypF (Dda3937_01825, E0SKF4)
  C-terminal L-cysteinyl-[HypE protein] + carbamoyl phosphate + ATP + H2O = C-terminal S-carboxamide-L-cysteinyl-[HypE protein] + AMP + phosphate + diphosphate + H(+) [RHEA:55636]
